GMP biosynthesis in Winogradskyella thalassocola

Class: Purine metabolism. Proteins placed by automatic annotation (unreviewed entries).

Sub-pathway: GMP from XMP (L-Gln route)
Step 1 of 1: GMP synthase (glutamine-hydrolyzing) (EC 6.3.5.2). Genes: guaA (SAMN04489796_106168, A0A1G8H9T2)
  XMP + L-glutamine + ATP + H2O = GMP + L-glutamate + AMP + diphosphate + 2 H(+) [RHEA:11680]
